# Monobactam biosynthesis - Nitrosomonas europaea
KEGG pathway neu00261
Organism: Nitrosomonas europaea (Prokaryotes > Bacteria > Betaproteobacteria > Nitrosomonas)
Genes are placed on KEGG's reference pathway by orthology. The organism may not use every step.
Class: Metabolism > Biosynthesis of other secondary metabolites

Reactions:
L-Aspartate => 4-Phospho-L-aspartate. ATP + L-Aspartate <=> ADP + 4-Phospho-L-aspartate (R00480, EC 2.7.2.4). Catalysed by aspartate kinase: lysC (NE2132).
Sulfate => Adenylyl sulfate. ATP + Sulfate <=> Diphosphate + Adenylyl sulfate (R00529, EC 2.7.7.4). Catalysed by sulfate adenylyltransferase subunit 1: cysN (NE0857); sulfate adenylyltransferase subunit 2: cysD (NE0856).
Pyruvate + L-Aspartate 4-semialdehyde => (2S,4S)-4-Hydroxy-2,3,4,5-tetrahydrodipicolinate. L-Aspartate 4-semialdehyde + Pyruvate <=> (2S,4S)-4-Hydroxy-2,3,4,5-tetrahydrodipicolinate + H2O (R10147, EC 4.3.3.7). Catalysed by 4-hydroxy-tetrahydrodipicolinate synthase: dapA (NE2403).
(2S,4S)-4-Hydroxy-2,3,4,5-tetrahydrodipicolinate => 2,3,4,5-Tetrahydrodipicolinate. 2,3,4,5-Tetrahydrodipicolinate + NAD+ + H2O <=> (2S,4S)-4-Hydroxy-2,3,4,5-tetrahydrodipicolinate + NADH + H+ (R04198, EC 1.17.1.8). Catalysed by 4-hydroxy-tetrahydrodipicolinate reductase: NE0614.
(2S,4S)-4-Hydroxy-2,3,4,5-tetrahydrodipicolinate => 2,3,4,5-Tetrahydrodipicolinate. 2,3,4,5-Tetrahydrodipicolinate + NADP+ + H2O <=> (2S,4S)-4-Hydroxy-2,3,4,5-tetrahydrodipicolinate + NADPH + H+ (R04199, EC 1.17.1.8). Catalysed by 4-hydroxy-tetrahydrodipicolinate reductase: NE0614.

Other genes on the map:
asd (NE0689): Semialdehyde dehydrogenase [K00133; EC 1.2.1.11]
